L-tryptophan degradation via kynurenine pathway in Halobacillus litoralis

Class: Amino-acid degradation. Proteins placed by automatic annotation (unreviewed entries).

Sub-pathway: L-kynurenine from L-tryptophan
Step 1 of 2: tryptophan 2,3-dioxygenase (EC 1.13.11.11). Genes: kynA (HLI_13800, A0A410MEY2), kynA (GLV98_09065, A0A845E1M6)
  L-tryptophan + O2 = N-formyl-L-kynurenine [RHEA:24536]
Step 2 of 2: arylformamidase (EC 3.5.1.9). Genes: kynB (HLI_13965, A0A410MF11), kynB (GLV98_08890, A0A845E497)
  N-formyl-L-kynurenine + H2O = L-kynurenine + formate + H(+) [RHEA:13009]
